Menaquinone biosynthesis in Thermoanaerobacter italicus Ab9

Genome GCF_000025645.1 (Clostridia); 5 of 12 orthologous groups present.

- MenH, 2-succinyl-6-hydroxy-2,4-cyclohexadiene-1-carboxylate synthase (COG0596; EC 4.2.99.20): THIT_RS04765 (WP_012995027.1, 196 aa)
- MenE/FadK, O-succinylbenzoic acid-CoA ligase (COG0318; EC 6.2.1.26): THIT_RS08780 (WP_012995725.1, 492 aa)
- FadM, 1,4-dihydroxy-2-naphthoyl-CoA hydrolase (COG0824; EC 3.1.2.28): THIT_RS08150 (WP_012995606.1, 138 aa)
- MenA, 1,4-dihydroxy-2-naphthoate polyprenyltransferase (COG1575; EC 2.5.1.74): THIT_RS10760 (WP_012996056.1, 308 aa)
- MtnN, Futalosine hydrolase (COG0775; EC 3.2.2.26): THIT_RS11495 (WP_245522833.1, 285 aa)
Not found in this genome: MenF (COG1169), MenD (COG1165), MenC (COG1441), MenB (COG0447), MqnA (COG1427), Add (COG1816), MqnD (COG2107)
